Roseitalea-porphyridii (paromita98/RECONSTRUCTION-OF-GENOME-SCALE-METABOLIC-MODEL): formaldehyde assimilation I (serine pathway)
Organism: Roseitalea porphyridii
15 reactions and 8 genes.

- NAD + L-Malate <=> H+ + NADH + Oxaloacetate in the cytosol. (S)-malate:NAD+ oxidoreductase (EC 1.1.1.37), encoded by NZ_CP036532_1_59208_60149.
- ATP + CoA + L-Malate => Phosphate + ADP + Malyl-CoA in the cytosol. (S)-Malate:CoA ligase (ADP-forming) (EC 6.2.1.9), encoded by NZ_CP036532_1_60803_62002 and NZ_CP036532_1_62009_62923.
- Malyl-CoA <=> Glyoxalate + Acetyl-CoA in the cytosol. (3S)-3-carboxy-3-hydroxypropanoyl-CoA glyoxylate-lyase (acetyl-CoA-forming) (EC 4.1.3.24), no gene assigned.
- Glyoxalate + L-Serine <=> Glycine + Hydroxypyruvate in the cytosol. L-Serine:glyoxylate aminotransferase (EC 2.6.1.45), no gene assigned.
- H2O + Glycine + 5-10-Methylenetetrahydrofolate <=> L-Serine + Tetrahydrofolate in the cytosol. 5,10-Methylenetetrahydrofolate:glycine hydroxymethyltransferase (EC 2.1.2.1), encoded by NZ_CP036532_1_1422956_1424215.
- L-Serine + H4MPT => H2O + Glycine + 5,10-Methylenetetrahydromethanopterin in the cytosol. 5,10-methylenetetrahydromethanopterin:glycine hydroxymethyltransferase (EC 2.1.2.1), encoded by NZ_CP036532_1_1422956_1424215. Closed in the default model.
- NAD + Glycerate <=> H+ + NADH + Hydroxypyruvate in the cytosol. D-Glycerate:NAD+ 2-oxidoreductase (EC 1.1.1.26), encoded by NZ_CP036532_1_685744_686721.
- NADP + Glycerate <=> H+ + NADPH + Hydroxypyruvate in the cytosol. D-Glycerate:NADP+ 2-oxidoreductase (EC 1.1.1.81), no gene assigned.
- H+ + Glyoxalate + Propionyl-CoA <=> L-erythro-3-Methylmalyl-CoA in the cytosol. L-erythro-3-Methylmalyl-CoA glyoxylate-lyase (propanoyl-CoA-forming) (EC 4.1.3.24), no gene assigned.
- H2O + DPG => Phosphate + 2 H+ + 3-Phosphoglycerate in the cytosol. 2,3-bisphospho-D-glycerate 2-phosphohydrolase (EC 5.4.2.11, 3.1.3.13), encoded by NZ_CP036532_1_265936_265319.
- 2-Phospho-D-glycerate <=> 3-Phosphoglycerate in the cytosol. 2-Phospho-D-glycerate 2,3-phosphomutase (EC 5.4.2.11, 3.1.3.13), encoded by NZ_CP036532_1_265936_265319.
- 3-Phospho-D-erythronate <=> H2O + Phosphoenol-4-deoxy-3-tetrulosonate in the cytosol. 3-Phospho-D-erythronate hydro-lyase (EC 4.2.1.11), encoded by NZ_CP036532_1_1805867_1807093.
- ATP + Glycerate => H+ + ADP + 2-Phospho-D-glycerate in the cytosol. ATP:(R)-glycerate 2-phosphotransferase (EC 2.7.1.165), encoded by NZ_CP036532_1_2638865_2637639.
- 2-Phospho-D-glycerate <=> H2O + Phosphoenolpyruvate in the cytosol. 2-phospho-D-glycerate hydro-lyase (phosphoenolpyruvate-forming) (EC 4.2.1.11), encoded by NZ_CP036532_1_1805867_1807093.
- H2O + CO2 + Phosphoenolpyruvate => Phosphate + H+ + Oxaloacetate in the cytosol. phosphate:oxaloacetate carboxy-lyase (adding phosphate;phosphoenolpyruvate-forming) (EC 4.1.1.31), no gene assigned.

Genes: NZ_CP036532_1_59208_60149, NZ_CP036532_1_1805867_1807093, NZ_CP036532_1_1422956_1424215, NZ_CP036532_1_60803_62002, NZ_CP036532_1_62009_62923, NZ_CP036532_1_685744_686721, NZ_CP036532_1_265936_265319, NZ_CP036532_1_2638865_2637639